A KEGG organism pathway
Organism: Cohnella sp. LGH (Prokaryotes > Bacteria > Bacilli > Cohnella)
The steps and any description are KEGG's general ones. This genome's genes are matched to them by orthology.
Only part of this genome's gene assignments is listed here.

[Reactions]
  D-Glucose 1-phosphate => UDP-glucose. UTP + D-Glucose 1-phosphate <=> Diphosphate + UDP-glucose (R00289, EC 2.7.7.9). Catalysed by UTP--glucose-1-phosphate uridylyltransferase: galU (J4772_09010), galU (J4772_27525), galU (J4772_32890).
  D-Glucuronate <=> D-Fructuronate (R01482, EC 5.3.1.12). Catalysed by glucuronate isomerase: uxaC (J4772_07960).
  D-Galacturonate <=> D-Tagaturonate (R01983, EC 5.3.1.12). Catalysed by glucuronate isomerase: uxaC.
  L-Xylulose <=> L-Xylulose 1-phosphate. ATP + L-Xylulose <=> ADP + L-Xylulose 1-phosphate (R01902, EC 2.7.1.5). Catalysed by rhamnulokinase: J4772_09930, J4772_12535.
  L-Xylulose <=> L-Lyxose (R01906, EC 5.3.1.-). Catalysed by L-rhamnose isomerase / sugar isomerase: rhaI (J4772_08155).
  2,5-Dioxopentanoate => 2-Oxoglutarate. 2,5-Dioxopentanoate + NAD+ + H2O <=> 2-Oxoglutarate + NADH + H+ (R11768, EC 1.2.1.-). Catalysed by alpha-ketoglutaric semialdehyde dehydrogenase: J4772_28460.
  4-(4-Deoxy-alpha-D-gluc-4-enuronosyl)-D-galacturonate => 5-Dehydro-4-deoxy-D-glucuronate. 4-(4-Deoxy-alpha-D-gluc-4-enuronosyl)-D-galacturonate <=> 2 5-Dehydro-4-deoxy-D-glucuronate (R04382, EC 4.2.2.6). Catalysed by oligogalacturonide lyase: J4772_05125.
  Digalacturonate => 4-Deoxy-L-threo-hex-4-enopyranuronate. Digalacturonate <=> 4-Deoxy-L-threo-hex-4-enopyranuronate + D-Galacturonate (R13198, EC 4.2.2.6). Catalysed by oligogalacturonide lyase: J4772_05125.
  D-Ribulose 5-phosphate <=> D-Xylulose 5-phosphate (R01529, EC 5.1.3.1). Catalysed by ribulose-phosphate 3-epimerase: rpe (J4772_08160).
  D-Ribulose <=> D-Ribulose 5-phosphate. ATP + D-Ribulose <=> ADP + D-Ribulose 5-phosphate (R01526, EC 2.7.1.16). Catalysed by L-ribulokinase: J4772_28070.
  L-Arabinose <=> L-Ribulose (R01761, EC 5.3.1.4). Catalysed by L-arabinose isomerase: araA (J4772_09990).
  L-Ribulose <=> L-Ribulose 5-phosphate. ATP + L-Ribulose <=> ADP + L-Ribulose 5-phosphate (R02439, EC 2.7.1.16). Catalysed by L-ribulokinase: J4772_28070.
  L-Ribulose 5-phosphate <=> D-Xylulose 5-phosphate (R05850, EC 5.1.3.4). Catalysed by L-ribulose-5-phosphate 4-epimerase: araD (J4772_28075).

The pathway described above: Pentose and glucuronate interconversions - Cohnella sp. LGH
KEGG pathway cohl00040
Class: Metabolism > Carbohydrate metabolism
